Organism: Rugamonas fusca. Proteins placed by automatic annotation (unreviewed entries).

Sub-pathway: dUMP from dCTP (dUTP route)
Step 1 of 2: dCTP deaminase (EC 3.5.4.13). Genes: dcd (H3H36_00650, A0A7W2EDE1)
  dCTP + H2O + H(+) = dUTP + NH4(+) [RHEA:22680]
Step 2 of 2: dUTP diphosphatase (EC 3.6.1.23). Genes: dut (H3H36_08885, A0A7W2EGG4)
  dUTP + H2O = dUMP + diphosphate + H(+) [RHEA:10248]

Pathway: dUMP biosynthesis (pyrimidine metabolism) in Rugamonas fusca.
